L-tryptophan degradation via pyruvate pathway in Photobacterium sanctipauli

Class: Amino-acid degradation. Proteins placed by automatic annotation (unreviewed entries).

Sub-pathway: indole and pyruvate from L-tryptophan
Step 1 of 1: tryptophanase (EC 4.1.99.1). Genes: tnaA (C9I98_08225, A0A2T3NX04)
  L-tryptophan + H2O = indole + pyruvate + NH4(+) [RHEA:19553]
